# Vesicle trafficking > Golgi-ER retrograde trafficking > Coat protein I (COPI) coatomer machinery > coat protein complex

Organism: Salvia bowleyana
Source: MapMan bin assignment (PLAZA 5.0)

Vesicle trafficking > Golgi-ER retrograde trafficking > Coat protein I (COPI) coatomer machinery > coat protein complex > subunit alpha (2):
- SalBow7G4459
- SalBow8G0956

Vesicle trafficking > Golgi-ER retrograde trafficking > Coat protein I (COPI) coatomer machinery > coat protein complex > subunit beta2 (2):
SalBow2G1973 SalBow2G2475

Vesicle trafficking > Golgi-ER retrograde trafficking > Coat protein I (COPI) coatomer machinery > coat protein complex > subunit epsilon (2):
SalBow8G1631, SalBow8G2729

Vesicle trafficking > Golgi-ER retrograde trafficking > Coat protein I (COPI) coatomer machinery > coat protein complex > cargo adaptor F-subcomplex (5):
- SalBow1G1230
- SalBow6G0622
- SalBow7G4090
- SalBow7G4637
- SalBow8G1632

Identifier: 22.2.1.1
Parent bin: Vesicle trafficking > Golgi-ER retrograde trafficking > Coat protein I (COPI) coatomer machinery
Child terms with annotated genes: Vesicle trafficking > Golgi-ER retrograde trafficking > Coat protein I (COPI) coatomer machinery > coat protein complex > subunit alpha (2); Vesicle trafficking > Golgi-ER retrograde trafficking > Coat protein I (COPI) coatomer machinery > coat protein complex > subunit beta2 (2); Vesicle trafficking > Golgi-ER retrograde trafficking > Coat protein I (COPI) coatomer machinery > coat protein complex > subunit epsilon (2); Vesicle trafficking > Golgi-ER retrograde trafficking > Coat protein I (COPI) coatomer machinery > coat protein complex > cargo adaptor F-subcomplex (5)
